XMP biosynthesis via de novo pathway in Chitinophaga tropicalis

Class: Purine metabolism. Proteins placed by automatic annotation (unreviewed entries).

Sub-pathway: XMP from IMP
Step 1 of 1: IMP dehydrogenase (EC 1.1.1.205). Genes: guaB (GO493_21360, A0A7K1U9X4)
  IMP + NAD(+) + H2O = XMP + NADH + H(+) [RHEA:11708]
